DTDP-L-rhamnose biosynthesis in Segatella copri DSM 18205

Class: Carbohydrate biosynthesis. Proteins placed by automatic annotation (unreviewed entries).

Member: dTDP-4-dehydrorhamnose 3,5-epimerase (EC 5.1.3.13). Genes: rfbC (PREVCOP_03731, D1P974)
  dTDP-4-dehydro-6-deoxy-alpha-D-glucose = dTDP-4-dehydro-beta-L-rhamnose [RHEA:16969]
Member: dTDP-4-dehydrorhamnose reductase (EC 1.1.1.133). Genes: rfbD (PREVCOP_04569, D1PBI9)
  dTDP-beta-L-rhamnose + NADP(+) = dTDP-4-dehydro-beta-L-rhamnose + NADPH + H(+) [RHEA:21796]
